Organism: Flagellimonas lutimaris. Proteins placed by automatic annotation (unreviewed entries).

Sub-pathway: S-adenosyl-L-methionine from L-methionine
Step 1 of 1: methionine adenosyltransferase (EC 2.5.1.6). Genes: metK (D2V08_00380, A0A3A1NBC3)
  L-methionine + ATP + H2O = S-adenosyl-L-methionine + phosphate + diphosphate [RHEA:21080]

Pathway: S-adenosyl-L-methionine biosynthesis (amino-acid biosynthesis) in Flagellimonas lutimaris.
